A KEGG organism pathway
Organism: Nitrincola iocasae (Prokaryotes > Bacteria > other Gammaproteobacteria > Nitrincola)
Genes are placed on KEGG's reference pathway by orthology. The organism may not use every step.

Reaction sequence 1:
1. Benzene => Phenol. Benzene + Oxygen + NADH + H+ <=> Phenol + NAD+ + H2O (R10042, EC 1.14.13.244). Catalysed by phenol/toluene 2-monooxygenase (NADH) P3/A3: F5I99_10140; phenol/toluene 2-monooxygenase (NADH) P1/A1: F5I99_10150; phenol/toluene 2-monooxygenase (NADH) P2/A2: F5I99_10145; phenol/toluene 2-monooxygenase (NADH) P4/A4: F5I99_10135; phenol/toluene 2-monooxygenase (NADH) P5/A5: F5I99_10130; phenol/toluene 2-monooxygenase (NADH) P0/A0: F5I99_10155.
2. Phenol => Catechol. Phenol + Oxygen + NADH + H+ <=> Catechol + NAD+ + H2O (R10043, EC 1.14.13.244). Catalysed by phenol/toluene 2-monooxygenase (NADH) P3/A3: F5I99_10140; phenol/toluene 2-monooxygenase (NADH) P1/A1: F5I99_10150; phenol/toluene 2-monooxygenase (NADH) P2/A2: F5I99_10145; phenol/toluene 2-monooxygenase (NADH) P4/A4: F5I99_10135; phenol/toluene 2-monooxygenase (NADH) P5/A5: F5I99_10130; phenol/toluene 2-monooxygenase (NADH) P0/A0: F5I99_10155.

Further reactions:
* Chloroacetic acid => Glycolate. Chloroacetic acid + H2O <=> Glycolate + Hydrochloric acid (R05287, EC 3.8.1.2). Catalysed by 2-haloacid dehalogenase: F5I99_19085.
* 4-Chlorocatechol => 5-Chloro-2-hydroxymuconic semialdehyde. 4-Chlorocatechol + Oxygen <=> 5-Chloro-2-hydroxymuconic semialdehyde (R05406, EC 1.13.11.2). Catalysed by catechol 2,3-dioxygenase: F5I99_10120, F5I99_10540.

Name of this pathway: Chlorocyclohexane and chlorobenzene degradation - Nitrincola iocasae
KEGG pathway nik00361
Class: Metabolism > Xenobiotics biodegradation and metabolism

Modules complete in this genome:
* Benzene degradation, benzene => catechol (M00548)
